Organism: Danio rerio

Inferred computationally, by protein orthology, from the curated human pathway; names of forms and residue numbers follow that pathway's proteins.

Steps in order:

Reaction 1: SUCLG1/A2 cleaves succinyl-CoA
Reaction: Pi + ADP + SUCC-CoA => ATP + CoA + SUCCA
Compartment: mitochondrial matrix
Enzyme or catalyst: SUCLA2:SUCLG1, succinate-CoA ligase (ADP-forming) activity (EC 6.2.1.5)
Where:
  SUCC-CoA = succinyl-CoA(5-)
  CoA = coenzyme A(4-)
  SUCCA = succinate(2-)
  SUCLA2:SUCLG1 = complex of SUCLA2:Mg2+, SUCLG1
  SUCLA2:Mg2+ = complex of Mg2+, SUCLA2
Evidence (PubMed): 9765290, 15234968, 33230783, 10727444, 13181903, 15877282, 9765291
Follows, from another pathway: MUT isomerises L-MM-CoA to SUCC-CoA; OGDH dimer decarboxylates 2-OG
Followed by: step 2

Reaction 2: Succinate + Q10 => Fumarate + Q10H2
Reaction: SUCCA [mitochondrial matrix] + CoQ [mitochondrial inner membrane] => FUMA [mitochondrial matrix] + CoQH2 [mitochondrial inner membrane]
Enzyme or catalyst: SDH complex [mitochondrial inner membrane], succinate dehydrogenase (quinone) activity (EC 1.3.5.1)
Negative regulators: itaconate [mitochondrial matrix] | TRAP1 [mitochondrial matrix]
Where:
  CoQ = coenzyme Q10
  FUMA = fumarate(2-)
  CoQH2 = ubiquinol-10
  SDH complex = complex of SDHB:2Fe-2S:3Fe-4S:4Fe-4S, SDHC:SDHD:heme b, FAD-SDHA (sdha)
  SDHB:2Fe-2S:3Fe-4S:4Fe-4S = complex of 2Fe-2S, 3Fe-4S, 4Fe-4S, SDHB
  SDHC:SDHD:heme b = complex of HBUT, SDHD (sdhdb), heme b, SDHC
  HBUT = 4-hydroxybutyrate
  FAD-SDHA (sdha): with 1'-(8alpha-FAD)-L-histidine at 99
Evidence (PubMed): 27189937, 14249115, 23564345, 15987702, 23747254, 25564869, 15652751, 16143825, 27374498, 14946179, 17182618, 30844107
Follows, from another pathway: SDHA:SDHB binds to SDHC:SDHD; ALDH5A1 dehydrogenates SUCCSA to SUCCA
Followed by: step 3

Reaction 3: fumarate + H2O => (S)-malate
Reaction: FUMA + H2O => MAL
Compartment: mitochondrial matrix
Enzyme or catalyst: FH tetramer, fumarate hydratase activity (EC 4.2.1.2)
Where:
  MAL = (S)-malate(2-)
  FH tetramer = complex of 4 FH
Evidence (PubMed): 37512586, 33058874, 30761759, 8200987
Followed by: step 4
Leads on, in another pathway, to: SLC25A10 mediates exchange of malate and phosphate; ME3 tetramer decarboxylates MAL to PYR; ME2 tetramer decarboxylates MAL to PYR

Reaction 4: MDH2 dimer dehydrogenates MAL
Reaction: MAL + NAD => H+ + NADH + OA
Compartment: mitochondrial matrix
Enzyme or catalyst: MDH2 dimer, L-malate dehydrogenase (NAD+) activity (active unit: mdh2 {palmitoylated-L-cysteine at 138}) (EC 1.1.1.37)
Where:
  OA = oxaloacetate(2-)
  MDH2 dimer = complex of 2 mdh2 {palmitoylated-L-cysteine at 138}
Evidence (PubMed): 9792106, 36139014, 36420423, 35366151, 16740313
Follows, from another pathway: SLC25A11 exchanges 2-OG and MAL
Followed by: step 5
Leads on, in another pathway, to: FAHD1 dimer hydrolyses OA to PYR; GOT2 transaminates OA and L-Glu; NADH enters the respiratory chain at Complex I; OGDH dimer decarboxylates 2-OG

Reaction 5: CS acetylates OA to citrate
Reaction: Ac-CoA + OA + H2O => H+ + CoA + CIT
Compartment: mitochondrial matrix
Enzyme or catalyst: N6,N6,N6-trimethyl-K395-CS dimer, obsolete citrate (Si)-synthase activity (EC 2.3.3.1)
Where:
  Ac-CoA = acetyl-CoA(4-)
  CIT = citrate(3-)
  N6,N6,N6-trimethyl-K395-CS dimer = complex of 2 N6,N6,N6-trimethyl-K395-CS (cs)
  N6,N6,N6-trimethyl-K395-CS (cs): with N6,N6,N6-trimethyl-L-lysine at 395
Evidence (PubMed): 9792662, 6824331, 9809442, 25537779, 28887308, 34548590
Follows, from another pathway: PC carboxylates PYR to OA; CSKMT methylates Citrate Synthase; 2-methyl-3-oxobutanoyl-CoA + CoA => acetyl-CoA + propanoyl-CoA
Followed by: step 6
Leads on, in another pathway, to: SLC25A1 exchanges CIT and MAL; DLST transfers succinyl to CoA

Reaction 6: ACO2 isomerizes citrate
Reaction: CIT => ISCIT
Compartment: mitochondrial matrix
Enzyme or catalyst: ACO2:4Fe-4S, aconitate hydratase activity (EC 4.2.1.3)
Negative regulators: ACO2:3Fe-4S
Where:
  ISCIT = D-threo-isocitrate(3-)
  ACO2:4Fe-4S = complex of (4Fe-4S)(2+), ACO2
  (4Fe-4S)(2+) = tetra-mu3-sulfido-tetrairon(2+)
  ACO2:3Fe-4S = complex of (3Fe-4S)(1+), ACO2
  (3Fe-4S)(1+) = Fe3S4 iron-sulfur cluster
Evidence (PubMed): 34354088, 1946331, 1052766
Followed by: step 9, step 7

Reaction 7: IDH2 dimer decarboxylates isocitrate
Reaction: ISCIT + NADP+ => CO2 + 2OG + NADPH
Compartment: mitochondrial matrix
Enzyme or catalyst: IDH2 dimer, isocitrate dehydrogenase (NADP+) activity (EC 1.1.1.42)
Negative regulators: AcK-IDH2 dimer
Where:
  2OG = 2-oxoglutarate(2-)
  IDH2 dimer = complex of 2 IDH2, 2 Mn2+
  AcK-IDH2 dimer = complex of 2 AcK-IDH2 (idh2)
  AcK-IDH2 (idh2): with N6-acetyl-L-lysine at 413
Evidence (PubMed): 20847235, 18806796, 11278619, 14832224, 18914071, 12207025
Followed by: step 8
Leads on, in another pathway, to: Carbonic anhydrase hydrates carbon dioxide (mitochondria); Carbonic anhydrase hydrates carbon dioxide (plasma membrane); AQP1 tetramer transports CO2 from extracellular region to cytosol; RHAG transports CO2 from extracellular region to cytosol; H2O + CO2 -> H+ + HCO3-; Carbonic anhydrase hydrates carbon dioxide (cytosol); OGDH dimer decarboxylates 2-OG

Reaction 8: NNT dimer transfers proton from NADPH to NAD+
Reaction: H+ [mitochondrial intermembrane space] + NAD [mitochondrial matrix] + NADPH [mitochondrial matrix] => H+ [mitochondrial matrix] + NADH [mitochondrial matrix] + NADP+ [mitochondrial matrix]
Enzyme or catalyst: NNT dimer [mitochondrial inner membrane], NAD(P)+ transhydrogenase (Si-specific) activity (EC 1.6.1.1)
Where:
  NNT dimer = complex of 2 NNT
Evidence (PubMed): 2005110, 10673423, 8616157, 34155914, 31462775
Followed by: step 7
Leads on, in another pathway, to: NADH enters the respiratory chain at Complex I; OGDH dimer decarboxylates 2-OG

Reaction 9: IDH3 complex decarboxylates isocitrate
Reaction: NAD + ISCIT => CO2 + 2OG + NADH
Compartment: mitochondrial matrix
Enzyme or catalyst: IDH3 octamer, isocitrate dehydrogenase (NAD+) activity (active unit: IDH3A) (EC 1.1.1.41)
Activated by: ADP
Negative regulators: ATP | NADH
Where:
  IDH3 octamer = complex of 2 IDH3 complex
  IDH3 complex = complex of IDH3B, 2 IDH3A, IDH3G, 2 Mn2+
Evidence (PubMed): 33349631, 20435888, 14555658, 4336621, 16737955, 18806796, 17432878
Leads on, in another pathway, to: Carbonic anhydrase hydrates carbon dioxide (mitochondria); Carbonic anhydrase hydrates carbon dioxide (plasma membrane); AQP1 tetramer transports CO2 from extracellular region to cytosol; RHAG transports CO2 from extracellular region to cytosol; H2O + CO2 -> H+ + HCO3-; NADH enters the respiratory chain at Complex I; Carbonic anhydrase hydrates carbon dioxide (cytosol); OGDH dimer decarboxylates 2-OG

Genes (sub-pathways included) (28): A0A2R8QPC9, E9QI43, acat1, aco2, cs, cskmt, dldh, dlst, fh, fxn, idh2, idh3a, idh3g, kgd4, mdh2, nnt, ogdhb, sdha, sdhaf2, sdhaf3, sdhaf4, sdhb, sdhc, sdhdb, sirt3, sucla2, suclg1, trap1

These steps make up the pathway: Citric acid cycle (TCA cycle)
Reactome R-DRE-71403; GO: tricarboxylic acid cycle (GO:0006099)

Parent pathway: Aerobic respiration and respiratory electron transport
Child pathways:
- Maturation of TCA enzymes and regulation of TCA cycle
- Succinyl-CoA Biosynthesis

Evidence (PubMed): 16747180, 15987702, 16746585, 34884868, 33321098, 6773467, 30844107, 27049945